One subsystem of 16bestgem Saccharina japonica, a genome-scale metabolic model of Saccharina japonica: 3 reactions and 6 genes.

reaction | equation | compartment | EC | gene rule | PMID
5,6,7,8-Tetrahydrofolate:NADP+ oxidoreductase | a 7,8-dihydrofolate + NADPH + H+ => a tetrahydrofolate + NADP+ | cytosol | - | (SJ02182) or (SJ17550) or (SJ19601) | -
2-Amino-4-hydroxy-6-hydroxymethyl-7,8-dihydropteridine- | (7,8-dihydropterin-6-yl)methyl diphosphate + 4-aminobenzoate => 7,8-dihydropteroate + diphosphate | cytosol | - | SJ22398 | -
7,8-dihydropteroate:L-glutamate ligase (ADP-forming) | L-glutamate + 7,8-dihydropteroate + ATP => phosphate + ADP + H+ + 7,8-dihydrofolate monoglutamate | cytosol | - | (SJ05271) or (SJ17018) | -

Subsystem: tetrahydrofolate biosynthesis